Organism: Rattus norvegicus (translated from human by orthology)
Evidence: text mining, prediction, high-throughput screens or automatic expansion of pathway diagrams; not curated as such by hand

Text-mined or predicted regulation:
1. Transcription factors without a cited paper, each regulates transcription of [this gene product]: A0A8I5ZMQ8, Ets1, Foxa1, Foxp1, Hnf4a, Mitf, Tal1 [PAZAR, DoRothEA confidence D]; Bach2 [HOCOMOCO, ReMap, DoRothEA confidence C]; Tcf7 [ReMap, DoRothEA confidence D]

Target: Txlnb
Identifier: A0A0G2K2T1